Organism: Rosa multiflora
Source: RmultifloraCyc enzyme list, placed on PMN pathways by enzyme name (computationally predicted pathway/genome database)

Reaction steps:
1. sucrose + UDP + H+ => UDP-α-D-glucose + β-D-fructofuranose (EC 2.4.1.13)
   enzyme: sucrose synthase, encoded by RMU_SC0014241.1_G000002, RMU_SC0016833.1_G000001, RMU_SC0005363.1_G000051, RMU_SC0005369.1_G000012, RMU_SC0000893.1_G000010, RMU_SC0001208.1_G000095, RMU_SC0025716.1_G000001, RMU_SC0034934.1_G000003, RMU_SC0038852.1_G000001, RMU_CO8123436.1_G000001, RMU_SC0003114.1_G000001, RMU_CO8190284.1_G000001, RMU_CO8214362.1_G000001, RMU_SC0003724.1_G000005, RMU_CO8254571.1_G000001, RMU_SC0011781.1_G000006, RMU_SSC0000174.1_G000013, RMU_CO8463065.1_G000001, RMU_CO8465311.1_G000001
2. UDP-α-D-glucose + diphosphate <=> α-D-glucopyranose 1-phosphate + UTP + H+ (EC 2.7.7.64, 2.7.7.9)
   no enzyme is linked to this step in the database
3. α-D-glucopyranose 1-phosphate <=> D-glucopyranose 6-phosphate (EC 5.4.2.2)
   enzyme: phosphoglucomutase, encoded by RMU_SC0013960.1_G000003, RMU_SSC0000486.1_G000028, RMU_SC0001118.1_G000028, RMU_CO8034156.1_G000001, RMU_SC0004027.1_G000011, RMU_CO8340765.1_G000001, RMU_SSC0000116.1_G000052, RMU_SSC0000388.1_G000063
4. α-D-glucose 6-phosphate <=> β-D-fructofuranose 6-phosphate (EC 5.3.1.9)
   enzyme: glucose-6-phosphate isomerase, encoded by RMU_SC0017098.1_G000002, RMU_SC0006254.1_G000001, RMU_SC0006438.1_G000001, RMU_SC0006438.1_G000006, RMU_SC0006438.1_G000007, RMU_SC0028447.1_G000001, RMU_SC0002923.1_G000043, RMU_SC0002923.1_G000049, RMU_SC0008947.1_G000010, RMU_SC0003168.1_G000001
5. β-D-fructofuranose + ATP => H+ + β-D-fructofuranose 6-phosphate + ADP (EC 2.7.1.4)
   enzyme: fructokinase, encoded by RMU_SC0000061.1_G000037, RMU_SC0000278.1_G000022, RMU_SC0017125.1_G000004, RMU_SC0000332.1_G000047, RMU_SC0000353.1_G000006, RMU_SC0006234.1_G000016, RMU_SC0000828.1_G000020, RMU_SC0000853.1_G000003, RMU_SC0006492.1_G000020, RMU_SC0001144.1_G000004, RMU_SC0025697.1_G000002, RMU_SC0007538.1_G000008, RMU_SC0031032.1_G000001, RMU_SC0042457.1_G000001, RMU_SC0002774.1_G000008, RMU_SC0009216.1_G000003, RMU_SC0010033.1_G000004, RMU_SC0010338.1_G000012, RMU_CO8334337.1_G000001, RMU_CO8350635.1_G000001, RMU_SSC0000116.1_G000056, RMU_CO8398525.1_G000001, RMU_SSC0000261.1_G000007, RMU_SSC0000261.1_G000008, RMU_SSC0000261.1_G000019
   follows step 1

Genes (62): RMU_SC0014241.1_G000002, RMU_SC0016833.1_G000001, RMU_SC0005363.1_G000051, RMU_SC0005369.1_G000012, RMU_SC0000893.1_G000010, RMU_SC0001208.1_G000095, RMU_SC0025716.1_G000001, RMU_SC0034934.1_G000003, RMU_SC0038852.1_G000001, RMU_CO8123436.1_G000001, RMU_SC0003114.1_G000001, RMU_CO8190284.1_G000001, RMU_CO8214362.1_G000001, RMU_SC0003724.1_G000005, RMU_CO8254571.1_G000001, RMU_SC0011781.1_G000006, RMU_SSC0000174.1_G000013, RMU_CO8463065.1_G000001, RMU_CO8465311.1_G000001, RMU_SC0013960.1_G000003, RMU_SSC0000486.1_G000028, RMU_SC0001118.1_G000028, RMU_CO8034156.1_G000001, RMU_SC0004027.1_G000011, RMU_CO8340765.1_G000001, RMU_SSC0000116.1_G000052, RMU_SSC0000388.1_G000063, RMU_SC0017098.1_G000002, RMU_SC0006254.1_G000001, RMU_SC0006438.1_G000001, RMU_SC0006438.1_G000006, RMU_SC0006438.1_G000007, RMU_SC0028447.1_G000001, RMU_SC0002923.1_G000043, RMU_SC0002923.1_G000049, RMU_SC0008947.1_G000010, RMU_SC0003168.1_G000001, RMU_SC0000061.1_G000037, RMU_SC0000278.1_G000022, RMU_SC0017125.1_G000004, RMU_SC0000332.1_G000047, RMU_SC0000353.1_G000006, RMU_SC0006234.1_G000016, RMU_SC0000828.1_G000020, RMU_SC0000853.1_G000003, RMU_SC0006492.1_G000020, RMU_SC0001144.1_G000004, RMU_SC0025697.1_G000002, RMU_SC0007538.1_G000008, RMU_SC0031032.1_G000001, RMU_SC0042457.1_G000001, RMU_SC0002774.1_G000008, RMU_SC0009216.1_G000003, RMU_SC0010033.1_G000004, RMU_SC0010338.1_G000012, RMU_CO8334337.1_G000001, RMU_CO8350635.1_G000001, RMU_SSC0000116.1_G000056, RMU_CO8398525.1_G000001, RMU_SSC0000261.1_G000007, RMU_SSC0000261.1_G000008, RMU_SSC0000261.1_G000019

The pathway described above is: sucrose degradation II (sucrose synthase)

Identifier: PWY-3801
Pathway class: Sucrose Degradation
Linked pathways: β-D-fructofuranose 6-phosphate -> glycolysis II (from fructose 6-phosphate)
Expected taxonomic range: Cyanobacteriota; Viridiplantae
Evidence in the reference record: experimental

Summary (from the reference record of this pathway):
Oxygen deprivation is a primary stress in plants subjected to flooding. Under low oxygen tensions, plants modify several aspects of their metabolism, in particular by shifting from respiratory to fermentative energy production. Increased activity of the ethanol fermentation pathway from pyruvate allows reoxidation of NADH produced in glycolysis, thus enabling the plant to generate ATP independent of oxidative phosphorylation [PMID 11787018]. Anaerobic treatment of maize seedling was shown to drastically alter the profile of total protein synthesis. In an anaerobic environment 20 proteins, which account for more than 70% of the total translation, are selectively synthesized [PMID 7418006]. Most of the anaerobic proteins identified were found to be enzymes of glycolysis or sugar-phosphate metabolism: sucrose synthase, aldolase, pyruvate decarboxylase, enolase, glucose-6-phosphate isomerase, glyceraldehyde-3-phosphate dehydrogenase, alcohol dehydrogenase [PMID 12509333]. Under anaerobic conditions, sucrose is mobilized from several other pathways to enter glycolysis via its conversion to glucose and fructose. Whereas in an aerobic environment the end-product of glycolysis: pyruvate, is metabolized into acetyl-CoA and carbon dioxide, under anaerobic conditions, pyruvate is metabolized to form either lactate or ethanol. Evidence suggests that the reduction of pyruvate to lactate by lactate dehydrogenase is a minor pathway. Indeed, the lowering of pH concomitant to lactate accumulation is likely to switch off lactate production whilst activating pyruvate decarboxylase involved in the conversion of pyruvate to acetaldehyde, in turn metabolized to ethanol by alcohol dehydrogenase.
